One subsystem of EMBL GEMs Desulfobulbus japonicus DSM 18378, a genome-scale metabolic model of Desulfobulbus japonicus DSM 18378: 60 reactions and 27 genes.
The model file names no subsystems; reactions are grouped by the subsystem or pathway that their identifiers have in BiGG, VMH, KEGG or MetaCyc, so a group may be only a fragment of its pathway.

1. KDO(2)-Lipid IV(A) 3-O-deacetylase (n-C14:0) (extracellular membrane)
   H2O + KDO(2)-lipid IV(A) → H+ + 3-hydroxy tetradecanoate (n-C14:0) + KDO(2)-lipid IV(B)  (extracellular space)
   Genes: WP_084813493.1

2. 3-deoxy -D-manno-octulosonic -acid 8-phosphate synthase, EC 2.5.1.55
   D-Arabinose 5-phosphate + H2O + Phosphoenolpyruvate → 3-Deoxy-D-manno-octulosonate 8-phosphate + Phosphate  (cytosol)
   Genes: WP_051309290.1

3. 3-deoxy-manno-octulosonate-8-phosphatase, EC 3.1.3.45
   H2O + 3-Deoxy-D-manno-octulosonate 8-phosphate → 3-Deoxy-D-manno-2-octulosonate + Phosphate  (cytosol)
   Genes: WP_084813579.1

4. 3-deoxy-manno-octulosonate cytidylyltransferase, EC 2.7.7.38
   CTP + 3-Deoxy-D-manno-2-octulosonate → CMP-3-deoxy-D-manno-octulosonate + Diphosphate  (cytosol)
   Genes: WP_028582433.1

5. 3-deoxy-D-manno-octulosonic acid transferase, EC 2.4.99.12
   CMP-3-deoxy-D-manno-octulosonate + 2,3,2'3'-Tetrakis(beta-hydroxymyristoyl)-D-glucosaminyl-1,6-beta-D-glucosamine 1,4'-bisphosphate → CMP + H+ + KDO-lipid IV(A)  (cytosol)
   Genes: WP_051309818.1

6. 3-deoxy-D-manno-octulosonic acid transferase, EC 2.4.99.13
   CMP-3-deoxy-D-manno-octulosonate + KDO-lipid IV(A) → CMP + H+ + KDO(2)-lipid IV(A)  (cytosol)
   Genes: WP_051309818.1

7. Endotoxin Synthesis (lauroyl transferase), EC 2.3.1.241
   Dodecanoyl-ACP (n-C12:0ACP) + KDO(2)-lipid IV(A) → Acyl carrier protein + KDO(2)-lipid IV(A) with laurate  (cytosol)

8. UDP-N-acetylglucosamine acyltransferase, EC 2.3.1.129
   (R)-3-Hydroxytetradecanoyl-[acyl-carrier protein] + UDP-N-acetyl-D-glucosamine ⇌ Acyl carrier protein + UDP-3-O-(3-hydroxytetradecanoyl)-N-acetylglucosamine  (cytosol)
   Genes: WP_028582281.1 or (WP_028579081.1 and WP_028582281.1)

9. UDP-2-N-acetylglucose-2,3-diamine acyltransferase
   (R)-3-Hydroxytetradecanoyl-[acyl-carrier protein] + UDP-2-N-acetylglucose-2,3-diamine ⇌ Acyl carrier protein + H+ + UDP-3-N-(3-hydroxytetradecanoyl)-2-N-acetylglucosediamine  (cytosol)
   Genes: WP_028582281.1

10. UDP-3-N-2-N-acetylglucosediamine deacetylase
   H2O + UDP-3-N-(3-hydroxytetradecanoyl)-2-N-acetylglucosediamine → Acetate + UDP-3-N-(3-hydroxytetradecanoyl)-glucose-2,3-diamine  (cytosol)

11. UDP-3-N-(3-hydroxymyristoyl)glucosediamine 2-N-acyltransferase
   (R)-3-Hydroxytetradecanoyl-[acyl-carrier protein] + UDP-3-N-(3-hydroxytetradecanoyl)-glucose-2,3-diamine → Acyl carrier protein + H+ + UDP-2,3-bis(3-hydroxytetradecanoyl)glucosediamine  (cytosol)
   Genes: WP_028582279.1

12. Lipid A disaccaride synthase (glucosediaminyl)
   2,3-Bis(3-hydroxytetradecanoyl)-beta-D-glucosediamine 1-phosphate + UDP-2,3-bis(3-hydroxytetradecanoyl)glucosediamine → H+ + UDP + Lipid A Disaccharide (glucosediaminyl)  (cytosol)
   Genes: WP_028579201.1

13. Tetraacyldisaccharide 4'kinase (glucosediaminyl)
   ATP + Lipid A Disaccharide (glucosediaminyl) → ADP + H+ + 2,3,2'3'-Tetrakis(beta-hydroxymyristoyl)-D-glucosaminyl-1,6-beta-D-glucosediaminyl 1,4'-bisphosphate  (cytosol)
   Genes: WP_028579195.1

14. 3-deoxy-D-manno-octulosonic acid transferase (glucosediaminyl)
   CMP-3-deoxy-D-manno-octulosonate + 2,3,2'3'-Tetrakis(beta-hydroxymyristoyl)-D-glucosaminyl-1,6-beta-D-glucosediaminyl 1,4'-bisphosphate → CMP + H+ + KDO-lipid IV(A) (glucosediaminyl)  (cytosol)
   Genes: WP_051309818.1

15. 3-deoxy-D-manno-octulosonic acid transferase (glucosediaminyl)
   CMP-3-deoxy-D-manno-octulosonate + KDO-lipid IV(A) (glucosediaminyl) → CMP + H+ + KDO(2)-lipid IV(A) (glucosediaminyl)  (cytosol)
   Genes: WP_051309818.1

16. Endotoxin Synthesis (lauroyl transferase) (glucosediaminyl)
   Dodecanoyl-ACP (n-C12:0ACP) + KDO(2)-lipid IV(A) (glucosediaminyl) → Acyl carrier protein + KDO(2)-lipid IV(A) with laurate (glucosediaminyl)  (cytosol)

17. Endotoxin Synthesis (myristoyl transferase) (glucosediaminyl)
   Myristoyl-ACP (n-C14:0ACP) + KDO(2)-lipid IV(A) with laurate (glucosediaminyl) → Acyl carrier protein + KDO(2)-lipid (A) (glucosediaminyl)  (cytosol)

18. Heptosyltransferase I (LPS core synthesis) (glucosediaminyl)
   ADP-L-glycero-D-manno-heptose + KDO(2)-lipid (A) (glucosediaminyl) → ADP + H+ + Heptosyl-kdo2-lipidA (glucosediaminyl)  (cytosol)
   Genes: WP_051308928.1

19. Heptosyltransferase II (LPS core synthesis) (glucosediaminyl)
   ADP-L-glycero-D-manno-heptose + Heptosyl-kdo2-lipidA (glucosediaminyl) → ADP + H+ + Heptosyl-heptosyl-kdo2-lipidA (glucosediaminyl)  (cytosol)
   Genes: WP_028579145.1

20. Glucosyltransferase (LPS core synthesis) (glucosediamine) (glucosyl-(1->4Hep1)-heptosyl-(1->3)-heptosyl-(1->5)-kdo2-lipidA)
   UDPglucose + Heptosyl-heptosyl-kdo2-lipidA (glucosediaminyl) → H+ + UDP + Glucosyl-heptosyl-heptosyl-kdo2-lipidA (glucosediamine)  (cytosol)
   Genes: WP_028578975.1

21. Heptosyltransferase (LPS core synthesis) (glucosediamine) (heptosyl-(1->3Hep2)-glucosyl-(1->4Hep1)-heptosyl-(1->3)-heptosyl-(1->5)-kdo2-lipidA)
   ADP-L-glycero-D-manno-heptose + Glucosyl-heptosyl-heptosyl-kdo2-lipidA (glucosediamine) → ADP + H+ + Heptosyl-glucosyl-heptosyl-heptosyl-kdo2-lipidA (glucosediamine)  (cytosol)

22. Geobacter metallireucens modelified lipid A transport via ABC system (periplasm)
   ATP [cytosol] + H2O [cytosol] + Heptosyl-glucosyl-heptosyl-heptosyl-kdo2-lipidA (glucosediamine) [cytosol] → ADP [cytosol] + H+ [cytosol] + Phosphate [cytosol] + Heptosyl-glucosyl-heptosyl-heptosyl-kdo2-lipidA (glucosediamine) [periplasm]
   Genes: WP_028578971.1

23. 4-amino-4-deoxy-L-arabinotransferase (LPS lipid A modification, periplasmic face of membrane))
   Undecaprenyl phosphate-4-amino-4-deoxy-L-arabinose + Heptosyl-glucosyl-heptosyl-heptosyl-kdo2-lipidA (glucosediamine) → Undecaprenyl phosphate + 4-Amino-4-deoxy-L-arabinose modified core oligosaccharide lipid A (G. metallireducens, variant 2)  (periplasm)

24. G. metallireducens core lipid A transport via ABC system (periplasm to extracellular)
   ATP [cytosol] + H2O [cytosol] + 4-Amino-4-deoxy-L-arabinose modified core oligosaccharide lipid A (G. metallireducens, variant 2) [periplasm] → ADP [cytosol] + H+ [cytosol] + Phosphate [cytosol] + 4-Amino-4-deoxy-L-arabinose modified core oligosaccharide lipid A (G. metallireducens, variant 2) [extracellular space]

25. Undecaprenyl phosphate transport (cytoplasm to periplasm)
   Undecaprenyl phosphate [periplasm] → Undecaprenyl phosphate [cytosol]

26. Galactosyltransferase LPS O antigen biosynthesis
   Undecaprenyl phosphate + UDPgalactose → UMP + Undecaprenyl-diphosphate-galactose  (cytosol)

27. Rhamnosyl transferase LPS O antigen biosynthesis
   DTDP-L-rhamnose + Undecaprenyl-diphosphate-galactose → DTDP + H+ + Undecaprenyl-diphosphate-galactose-rhamnose  (cytosol)

28. Mannosyl transferase LPS O antigen biosynthesis
   GDP-D-mannose + Undecaprenyl-diphosphate-galactose-rhamnose → GDP + H+ + Undecaprenyl-diphosphate-galactose-rhamnose-mannose  (cytosol)

29. Abequosyl transferase LPS O antigen biosynthesis
   Undecaprenyl-diphosphate-galactose-rhamnose-mannose + CDP-abequose → CDP + H+ + Undecaprenyl diphosphate galactose-rhamnose-mannose-abequose  (cytosol)

30. Undecaprenyl phosphate-L-Ara4FN transferase
   Undecaprenyl phosphate + Uridine 5''-diphospho-{beta}-4-deoxy-4-formamido-L-arabinose → Undecaprenyl phosphate-4-amino-4-formyl-L-arabinose + UDP  (cytosol)
   Genes: WP_028580358.1 or WP_084813777.1

31. Undecaprenyl phosphate-L-Ara4FN formylase
   H2O + Undecaprenyl phosphate-4-amino-4-formyl-L-arabinose → Formate + Undecaprenyl phosphate-4-amino-4-deoxy-L-arabinose  (cytosol)
   Genes: WP_028582632.1

32. Transport (cytoplasm to periplasm)
   Undecaprenyl phosphate-4-amino-4-deoxy-L-arabinose [cytosol] → Undecaprenyl phosphate-4-amino-4-deoxy-L-arabinose [periplasm]

33. 4-amino-4-deoxy-L-arabinotransferase (LPS lipid A modification, periplasmic face of membrane))
   Undecaprenyl phosphate-4-amino-4-deoxy-L-arabinose + Heptosyl-glucosyl-heptosyl-heptosyl-kdo2-lipidA → Undecaprenyl phosphate + 4-Amino-4-deoxy-L-arabinose modified core oligosaccharide lipid A (G. metallireducens, variant 1)  (periplasm)

34. G. metallireducens core lipid A transport via ABC system (periplasm to extracellular)
   ATP [cytosol] + H2O [cytosol] + 4-Amino-4-deoxy-L-arabinose modified core oligosaccharide lipid A (G. metallireducens, variant 1) [periplasm] → ADP [cytosol] + H+ [cytosol] + Phosphate [cytosol] + 4-Amino-4-deoxy-L-arabinose modified core oligosaccharide lipid A (G. metallireducens, variant 1) [extracellular space]

35. Geobacter metallireducens Lipid A (variant 1) 3-O-deacetylase (n-C14:0) (extracellular membrane)
   H2O + 4-Amino-4-deoxy-L-arabinose modified core oligosaccharide lipid A (G. metallireducens, variant 1) → H+ + 3-hydroxy tetradecanoate (n-C14:0) + 4-Amino-4-deoxy-L-arabinose modified core oligosaccharide lipid B (G. metallireducens, variant 1)  (extracellular space)
   Genes: WP_084813493.1

36. UDP-N-2,N-3-di-(3-hydroxyacyl)glucosediamine pyrophosphatase
   H2O + UDP-2,3-bis(3-hydroxytetradecanoyl)glucosediamine → 2 H+ + UMP + 2,3-Bis(3-hydroxytetradecanoyl)-beta-D-glucosediamine 1-phosphate  (cytosol)

37. UDP-3-O-acetylglucosamine deacetylase, EC 3.5.1.108
   H2O + UDP-3-O-(3-hydroxytetradecanoyl)-N-acetylglucosamine → Acetate + UDP-3-O-(3-hydroxytetradecanoyl)-D-glucosamine  (cytosol)
   Genes: WP_028579194.1

38. UDP-3-O-(3-hydroxymyristoyl)glucosamine acyltransferase, EC 2.3.1.191
   (R)-3-Hydroxytetradecanoyl-[acyl-carrier protein] + UDP-3-O-(3-hydroxytetradecanoyl)-D-glucosamine → Acyl carrier protein + H+ + UDP-2,3-bis(3-hydroxytetradecanoyl)glucosamine  (cytosol)
   Genes: WP_028582279.1

39. Lipid A disaccaride synthase, EC 2.4.1.182
   2,3-Bis(3-hydroxytetradecanoyl)-beta-D-glucosaminyl 1-phosphate + UDP-2,3-bis(3-hydroxytetradecanoyl)glucosamine → H+ + Lipid A Disaccharide + UDP  (cytosol)
   Genes: WP_028579201.1

40. Tetraacyldisaccharide 4'kinase, EC 2.7.1.130
   ATP + Lipid A Disaccharide → ADP + H+ + 2,3,2'3'-Tetrakis(beta-hydroxymyristoyl)-D-glucosaminyl-1,6-beta-D-glucosamine 1,4'-bisphosphate  (cytosol)
   Genes: WP_028579195.1

41. UDP-sugar hydrolase, EC 3.6.1.54
   H2O + UDP-2,3-bis(3-hydroxytetradecanoyl)glucosamine → 2 H+ + 2,3-Bis(3-hydroxytetradecanoyl)-beta-D-glucosaminyl 1-phosphate + UMP  (cytosol)

42. Endotoxin Synthesis (myristoyl transferase), EC 2.3.1.243
   KDO(2)-lipid IV(A) with laurate + Myristoyl-ACP (n-C14:0ACP) → Acyl carrier protein + KDO(2)-lipid (A)  (cytosol)

43. Heptosyltransferase I (LPS core synthesis), EC 2.4
   ADP-L-glycero-D-manno-heptose + KDO(2)-lipid (A) → ADP + H+ + Heptosyl-kdo2-lipidA  (cytosol)
   Genes: WP_051308928.1

44. Heptosyltransferase II (LPS core synthesis), EC 2
   ADP-L-glycero-D-manno-heptose + Heptosyl-kdo2-lipidA → ADP + H+ + Heptosyl-heptosyl-kdo2-lipidA  (cytosol)
   Genes: WP_028579145.1

45. Glucosyltransferase (LPS core synthesis) (glucosyl-(1->4Hep1)-heptosyl-(1->3)-heptosyl-(1->5)-kdo2-lipidA)
   Heptosyl-heptosyl-kdo2-lipidA + UDPglucose → H+ + UDP + Glucosyl-heptosyl-heptosyl-kdo2-lipidA  (cytosol)
   Genes: WP_028578975.1

46. Heptosyltransferase (LPS core synthesis) (heptosyl-(1->3Hep2)-glucosyl-(1->4Hep1)-heptosyl-(1->3)-heptosyl-(1->5)-kdo2-lipidA)
   ADP-L-glycero-D-manno-heptose + Glucosyl-heptosyl-heptosyl-kdo2-lipidA → ADP + H+ + Heptosyl-glucosyl-heptosyl-heptosyl-kdo2-lipidA  (cytosol)

47. Geobacter metallireucens modelified lipid A transport via ABC system (periplasm)
   ATP [cytosol] + H2O [cytosol] + Heptosyl-glucosyl-heptosyl-heptosyl-kdo2-lipidA [cytosol] → ADP [cytosol] + H+ [cytosol] + Phosphate [cytosol] + Heptosyl-glucosyl-heptosyl-heptosyl-kdo2-lipidA [periplasm]
   Genes: WP_028578971.1

48. Lipid A transport via ABC system (periplasm)
   ATP [cytosol] + H2O [cytosol] + KDO(2)-lipid (A) [cytosol] → ADP [cytosol] + H+ [cytosol] + Phosphate [cytosol] + KDO(2)-lipid (A) [periplasm]
   Genes: WP_028578971.1 or WP_028582438.1

49. Lipid A transport via vector (periplasm to extracellular)
   KDO(2)-lipid (A) [periplasm] → KDO(2)-lipid (A) [extracellular space]

50. Lipid A 3-O-deacetylase (n-C14:0) (extracellular membrane)
   H2O + KDO(2)-lipid (A) → H+ + 3-hydroxy tetradecanoate (n-C14:0) + KDO(2)-lipid (B)  (extracellular space)
   Genes: WP_084813493.1

51. Sedoheptulose 7-phosphate isomerase, EC 5.3.1.28
   Sedoheptulose 7-phosphate → D-Glycero-D-manno-heptose 7-phosphate  (cytosol)
   Genes: WP_028580385.1

52. D-glycero-D-manno-heptose 7-phosphate kinase
   ATP + D-Glycero-D-manno-heptose 7-phosphate → ADP + D-Glycero-D-manno-heptose 1,7-bisphosphate + H+  (cytosol)
   Genes: WP_028578932.1

53. D-glycero-D-manno-heptose 1,7-bisphosphate phosphatase
   D-Glycero-D-manno-heptose 1,7-bisphosphate + H2O → D-Glycero-D-manno-heptose 1-phosphate + Phosphate  (cytosol)
   Genes: WP_028579144.1

54. D-glycero-D-manno-hepose 1-phosphate adenyltransferase, EC 2.7.7.70
   ATP + D-Glycero-D-manno-heptose 1-phosphate + H+ → ADP-D-glycero-D-manno-heptose + Diphosphate  (cytosol)
   Genes: WP_028578932.1

55. ADP-D-glycero-D-manno-heptose epimerase, EC 5.1.3.20
   ADP-D-glycero-D-manno-heptose → ADP-L-glycero-D-manno-heptose  (cytosol)
   Genes: WP_028579638.1

56. UDP-N-acetylglucosamine 3-dehydrogenase, NAD-dependent
   NAD+ + UDP-N-acetyl-D-glucosamine ⇌ H+ + NADH + UDP-2-acetamido-2-deoxy-alpha-D-ribo-hexopyranos-3-ulose  (cytosol)
   Genes: WP_035273315.1

57. UDP-2-acetamido-2-deoxy-alpha-D-ribo-hexopyranos-3-ulose 3-aminotransferase
   L-Glutamate + UDP-2-acetamido-2-deoxy-alpha-D-ribo-hexopyranos-3-ulose ⇌ 2-Oxoglutarate + UDP-2-N-acetylglucose-2,3-diamine  (cytosol)
   Genes: WP_028578817.1

58. UDP-4''-ketopentose:UDP-4-amino-4-deoxy-L-arabinose aminotransferase, EC 2.6.1.87
   L-Glutamate + UDP-4-keto-pyranose ⇌ 2-Oxoglutarate + Uridine 5''-diphospho-{beta}-4-deoxy-4-amino-L-arabinose  (cytosol)
   Genes: WP_028582630.1

59. UDP-L-Ara4N formyltransferase, EC 2.1.2.13
   10-Formyltetrahydrofolate + Uridine 5''-diphospho-{beta}-4-deoxy-4-amino-L-arabinose → H+ + 5,6,7,8-Tetrahydrofolate + Uridine 5''-diphospho-{beta}-4-deoxy-4-formamido-L-arabinose  (cytosol)
   Genes: WP_028582631.1

60. UDP-glucuronate C-4'' decarboxylase, EC 1.1.1.305
   NAD+ + UDP-D-glucuronate → CO2 + NADH + UDP-4-keto-pyranose  (cytosol)
   Genes: WP_028582631.1

Subsystem: Lipopolysaccharide Biosynthesis / Recycling